Cell Envelope Biosynthesis in Mycobacterium doricum DSM 44339
Subsystem of EMBL GEMs Mycobacterium doricum DSM 44339, a genome-scale metabolic model of Mycobacterium doricum DSM 44339. It holds 68 reactions and 38 genes.
The model file names no subsystems; reactions are grouped by the subsystem or pathway that their identifiers have in BiGG, VMH, KEGG or MetaCyc, so a group may be only a fragment of its pathway.

- 2 D-Alanine + ATP <=> ADP + D-Alanyl-D-alanine + H+ + Phosphate in the cytosol. D-alanine-D-alanine ligase (reversible) (EC 6.3.2.4), encoded by WP_085188923.1.
- D-Alanyl-D-alanine + ATP + UDP-N-acetylmuramoyl-L-alanyl-D-gamma-glutamyl-meso-2,6-diaminopimelate => ADP + H+ + Phosphate + UDP-N-acetylmuramoyl-L-alanyl-D-glutamyl-meso-2,6-diaminopimeloyl-D-alanyl-D-alanine in the cytosol. UDP-N-acetylmuramoyl-L-alanyl-D-glutamyl-meso-2,6-diaminopimeloyl-D-alanyl-D-alanine synthetase (EC 6.3.2.10), encoded by WP_085192570.1.
- Undecaprenyl phosphate + UDP-N-acetylmuramoyl-L-alanyl-D-glutamyl-meso-2,6-diaminopimeloyl-D-alanyl-D-alanine => Undecaprenyl-diphospho-N-acetylmuramoyl-L-alanyl-D-glutamyl-meso-2,6-diaminopimeloyl-D-alanyl-D-alanine + UMP in the cytosol. Phospho-N-acetylmuramoyl-pentapeptide-transferase (meso-2,6-diaminopimelate) (EC 2.7.8.13), encoded by WP_085192569.1.
- UDP-N-acetyl-D-glucosamine + Undecaprenyl-diphospho-N-acetylmuramoyl-L-alanyl-D-glutamyl-meso-2,6-diaminopimeloyl-D-alanyl-D-alanine => H+ + Undecaprenyl-diphospho-N-acetylmuramoyl-(N-acetylglucosamine)-L-ala-D-glu-meso-2,6-diaminopimeloyl-D-ala-D-ala + UDP in the cytosol. UDP-N-acetylglucosamine-N-acetylmuramyl-(pentapeptide)pyrophosphoryl-undecaprenol N-acetylglucosamine transferase (EC 2.4.1.227), encoded by WP_085192566.1.
- Undecaprenyl-diphospho-N-acetylmuramoyl-(N-acetylglucosamine)-L-ala-D-glu-meso-2,6-diaminopimeloyl-D-ala-D-ala [cytosol] <=> Undecaprenyl-diphospho-N-acetylmuramoyl-(N-acetylglucosamine)-L-ala-D-glu-meso-2,6-diaminopimeloyl-D-ala-D-ala [extracellular space]. PBP substrate translocator, encoded by WP_085192852.1.
- Ethanolamine => Acetaldehyde + Ammonium in the cytosol. Ethanolamine ammonia-lyase (EC 4.3.1.7), no gene assigned.
- ATP [cytosol] + CoA [cytosol] + Decanoate (n-C10:0) [periplasm] + H+ [periplasm] => AMP [cytosol] + Decanoyl-CoA (n-C10:0CoA) [cytosol] + H+ [cytosol] + Diphosphate [cytosol]. Fatty-acid-CoA ligase (decanoate transport via vectoral Co-A coupling), encoded by WP_085189270.1 or WP_085190507.1 or WP_085190519.1 or WP_085190544.1 or WP_085190565.1.
- Decanoyl-CoA (n-C10:0CoA) + H2O => CoA + Decanoate (n-C10:0) + H+ in the cytosol. Fatty-acid-CoA thioesterase (decanoate) (EC 3.1.2.2), encoded by WP_085188566.1 or WP_085191806.1.
- Acyl carrier protein + ATP + Decanoate (n-C10:0) => AMP + Decanoyl-ACP (n-C10:0ACP) + Diphosphate in the cytosol. Acyl-[acyl-carrier-protein] synthetase  (n-C10:0) (EC 6.2.1.20), encoded by WP_085192700.1.
- Decanoyl-ACP (n-C10:0ACP) + H+ + Malonyl-[acyl-carrier protein] => 3-Oxododecanoyl-[acyl-carrier protein] + Acyl carrier protein + CO2 in the cytosol. 3-oxoacyl-[acyl-carrier-protein] synthase (n-C12:0) (EC 2.3.1.86), no gene assigned.
- 3-Oxododecanoyl-[acyl-carrier protein] + H+ + NADPH <=> (R)-3-Hydroxydodecanoyl-[acyl-carrier protein] + NADP+ in the cytosol. 3-oxoacyl-[acyl-carrier-protein] reductase (n-C12:0) (EC 2.3.1.86), encoded by WP_085189485.1 or WP_085191083.1 or WP_085192707.1.
- Acyl carrier protein + ATP + Tetradecanoate (n-C14:0) => AMP + Myristoyl-ACP (n-C14:0ACP) + Diphosphate in the cytosol. Acyl-[acyl-carrier-protein] synthetase (n-C14:0) (EC 6.2.1.20), encoded by WP_085192700.1.
- Acyl carrier protein + ATP + Tetradecenoate (n-C14:1) => AMP + Diphosphate + Cis-tetradec-7-enoyl-[acyl-carrier protein] (n-C14:1) in the cytosol. Acyl-[acyl-carrier-protein] synthetase  (n-C14:1) (EC 6.2.1.20), encoded by WP_085192700.1.
- Acyl carrier protein + ATP + Hexadecanoate (n-C16:0) => AMP + Palmitoyl-ACP (n-C16:0ACP) + Diphosphate in the cytosol. Acyl-[acyl-carrier-protein] synthetase  (n-C16:0) (EC 6.2.1.20), encoded by WP_085192700.1.
- Acyl carrier protein + ATP + Hexadecenoate (n-C16:1) => AMP + Cis-hexadec-9-enoyl-[acyl-carrier protein] (n-C16:1) + Diphosphate in the cytosol. Acyl-[acyl-carrier-protein] synthetase  (n-C16:1), encoded by WP_085192700.1.
- Acyl carrier protein + ATP + Octadecenoate (n-C18:1) => AMP + Cis-octadec-11-enoyl-[acyl-carrier protein] (n-C18:1) + Diphosphate in the cytosol. Acyl-[acyl-carrier-protein] synthetase  (n-C18:1), encoded by WP_085192700.1.
- Acyl carrier protein + ATP + Octadecanoate (n-C18:0) => AMP + Octadecanoyl-ACP (n-C18:0ACP) + Diphosphate in the cytosol. Acyl-[acyl-carrier-protein] synthetase  (n-C18:0) (EC 6.2.1.20), encoded by WP_085192700.1.
- Acyl carrier protein + ATP + Dodecanoate (n-C12:0) => AMP + Dodecanoyl-ACP (n-C12:0ACP) + Diphosphate in the cytosol. Acyl-[acyl-carrier-protein] synthetase  (n-C12:0) (EC 6.2.1.), encoded by WP_085192700.1.
- Acyl carrier protein + ATP + Octanoate (n-C8:0) => AMP + Octanoyl-ACP (n-C8:0ACP) + Diphosphate in the cytosol. Acyl-[acyl-carrier-protein] synthetase  (n-C8:0) (EC 6.2.1.), encoded by WP_085192700.1.
- H+ + Malonyl-[acyl-carrier protein] + Octanoyl-ACP (n-C8:0ACP) => 3-Oxodecanoyl-[acyl-carrier protein] + Acyl carrier protein + CO2 in the cytosol. 3-oxoacyl-[acyl-carrier-protein] synthase (n-C10:0) (EC 2.3.1.86), no gene assigned.
- 3-Oxodecanoyl-[acyl-carrier protein] + H+ + NADPH <=> (R)-3-Hydroxydecanoyl-[acyl-carrier protein] + NADP+ in the cytosol. 3-oxoacyl-[acyl-carrier-protein] reductase (n-C10:0) (EC 2.3.1.86), encoded by WP_085189485.1 or WP_085191083.1 or WP_085192707.1.
- ATP [cytosol] + CoA [cytosol] + Dodecanoate (n-C12:0) [periplasm] + H+ [periplasm] => AMP [cytosol] + Dodecanoyl-CoA (n-C12:0CoA) [cytosol] + H+ [cytosol] + Diphosphate [cytosol]. Fatty-acid-CoA ligase (dodecanoate transport via vectoral Co-A coupling), encoded by WP_085189270.1 or WP_085190507.1 or WP_085190519.1 or WP_085190544.1 or WP_085190565.1.
- Dodecanoyl-CoA (n-C12:0CoA) + H2O => CoA + Dodecanoate (n-C12:0) + H+ in the cytosol. Fatty-acid-CoA thioesterase (dodecanoate) (EC 3.1.2.2), encoded by WP_085188566.1 or WP_085191806.1.
- ATP [cytosol] + CoA [cytosol] + H+ [periplasm] + Tetradecanoate (n-C14:0) [periplasm] => AMP [cytosol] + H+ [cytosol] + Diphosphate [cytosol] + Tetradecanoyl-CoA (n-C14:0CoA) [cytosol]. Fatty-acid-CoA ligase (tetradecanoate transport via vectoral Co-A coupling), encoded by WP_085189270.1 or WP_085190507.1 or WP_085190519.1 or WP_085190544.1 or WP_085190565.1.
- H2O + Tetradecanoyl-CoA (n-C14:0CoA) => CoA + H+ + Tetradecanoate (n-C14:0) in the cytosol. Fatty-acid-CoA thioesterase (tetradecanoate) (EC 3.1.2.2), encoded by WP_085187839.1 or WP_085188566.1 or WP_085191806.1.
- ATP [cytosol] + CoA [cytosol] + H+ [periplasm] + Tetradecenoate (n-C14:1) [periplasm] => AMP [cytosol] + H+ [cytosol] + Diphosphate [cytosol] + Tetradecenoyl-CoA (n-C14:1CoA) [cytosol]. Fatty-acid-CoA ligase (tetradecenoate transport via vectoral Co-A coupling), encoded by WP_085189270.1 or WP_085190507.1 or WP_085190519.1 or WP_085190544.1 or WP_085190565.1.
- H2O + Tetradecenoyl-CoA (n-C14:1CoA) => CoA + H+ + Tetradecenoate (n-C14:1) in the cytosol. Fatty-acid-CoA thioesterase (tetradecenoate), encoded by WP_085188566.1 or WP_085191806.1.
- ATP [cytosol] + CoA [cytosol] + H+ [periplasm] + Hexadecanoate (n-C16:0) [periplasm] => AMP [cytosol] + H+ [cytosol] + Palmitoyl-CoA (n-C16:0CoA) [cytosol] + Diphosphate [cytosol]. Fatty-acid-CoA ligase (hexadecanoate transport via vectoral Co-A coupling), encoded by WP_085189270.1 or WP_085190507.1 or WP_085190519.1 or WP_085190544.1 or WP_085190565.1.
- H2O + Palmitoyl-CoA (n-C16:0CoA) => CoA + H+ + Hexadecanoate (n-C16:0) in the cytosol. Fatty-acid-CoA thioesterase (hexadecanoate) (EC 3.1.2.22), encoded by WP_085187839.1 or WP_085188566.1 or WP_085191806.1.
- ATP [cytosol] + CoA [cytosol] + H+ [periplasm] + Hexadecenoate (n-C16:1) [periplasm] => AMP [cytosol] + H+ [cytosol] + Hexadecenoyl-CoA (n-C16:1CoA) [cytosol] + Diphosphate [cytosol]. Fatty-acid-CoA ligase (hexadecenoate transport via vectoral Co-A coupling), encoded by WP_085189270.1 or WP_085190507.1 or WP_085190519.1 or WP_085190544.1 or WP_085190565.1.
- H2O + Hexadecenoyl-CoA (n-C16:1CoA) => CoA + H+ + Hexadecenoate (n-C16:1) in the cytosol. Fatty-acid-CoA thioesterase (hexadecenoate), encoded by WP_085188566.1 or WP_085191806.1.
- ATP [cytosol] + CoA [cytosol] + H+ [periplasm] + Octadecanoate (n-C18:0) [periplasm] => AMP [cytosol] + H+ [cytosol] + Diphosphate [cytosol] + Stearoyl-CoA (n-C18:0CoA) [cytosol]. Fatty-acid-CoA ligase (octadecanoate transport via vectoral Co-A coupling), encoded by WP_085189270.1 or WP_085190507.1 or WP_085190519.1 or WP_085190544.1 or WP_085190565.1.
- H2O + Stearoyl-CoA (n-C18:0CoA) => CoA + H+ + Octadecanoate (n-C18:0) in the cytosol. Fatty-acid-CoA thioesterase (octadecanoate) (EC 3.1.2.2), encoded by WP_085187839.1 or WP_085188566.1 or WP_085191806.1.
- ATP [cytosol] + CoA [cytosol] + H+ [periplasm] + Octadecenoate (n-C18:1) [periplasm] => AMP [cytosol] + H+ [cytosol] + Octadecenoyl-CoA (n-C18:1CoA) [cytosol] + Diphosphate [cytosol]. Fatty-acid-CoA ligase (octadecenoate transport via vectoral Co-A coupling), encoded by WP_085189270.1 or WP_085190507.1 or WP_085190519.1 or WP_085190544.1 or WP_085190565.1.
- H2O + Octadecenoyl-CoA (n-C18:1CoA) => CoA + H+ + Octadecenoate (n-C18:1) in the cytosol. Fatty-acid-CoA thioesterase (octadecenoate), encoded by WP_085188566.1 or WP_085191806.1.
- ATP [cytosol] + CoA [cytosol] + H+ [periplasm] + Hexanoate (n-C6:0) [periplasm] => AMP [cytosol] + H+ [cytosol] + Hexanoyl-CoA (n-C6:0CoA) [cytosol] + Diphosphate [cytosol]. Fatty-acid-CoA ligase (hexanoate transport via vectoral Co-A coupling), encoded by WP_085189270.1 or WP_085190507.1 or WP_085190519.1 or WP_085190544.1 or WP_085190565.1.
- H2O + Hexanoyl-CoA (n-C6:0CoA) => CoA + H+ + Hexanoate (n-C6:0) in the cytosol. Fatty-acid-CoA thioesterase (hexanoate), encoded by WP_085188566.1 or WP_085191806.1.
- ATP [cytosol] + CoA [cytosol] + H+ [periplasm] + Octanoate (n-C8:0) [periplasm] => AMP [cytosol] + H+ [cytosol] + Octanoyl-CoA (n-C8:0CoA) [cytosol] + Diphosphate [cytosol]. Fatty-acid-CoA ligase (octanoate transport via vectoral Co-A coupling), encoded by WP_085189270.1 or WP_085190507.1 or WP_085190519.1 or WP_085190544.1 or WP_085190565.1.
- H2O + Octanoyl-CoA (n-C8:0CoA) => CoA + H+ + Octanoate (n-C8:0) in the cytosol. Fatty-acid-CoA thioesterase (octanoate), encoded by WP_085188566.1 or WP_085191806.1.
- Acetyl-CoA + D-Glucosamine 1-phosphate => N-Acetyl-D-glucosamine 1-phosphate + CoA + H+ in the cytosol. Glucosamine-1-phosphate N-acetyltransferase (EC 2.3.1.157), encoded by WP_085188141.1.
- N-Acetyl-D-glucosamine 1-phosphate + H+ + UTP => Diphosphate + UDP-N-acetyl-D-glucosamine in the cytosol. UDP-N-acetylglucosamine diphosphorylase (EC 2.7.7.23), encoded by WP_085188141.1.
- Phosphoenolpyruvate + UDP-N-acetyl-D-glucosamine => Phosphate + UDP-N-acetyl-3-O-(1-carboxyvinyl)-D-glucosamine in the cytosol. UDP-N-acetylglucosamine 1-carboxyvinyltransferase (EC 2.5.1.7), encoded by WP_085191449.1.
- H+ + NADPH + UDP-N-acetyl-3-O-(1-carboxyvinyl)-D-glucosamine => NADP+ + UDP-N-acetylmuramate in the cytosol. UDP-N-acetylenolpyruvoylglucosamine reductase (EC 1.3.1.98), encoded by WP_085192927.1.
- L-Alanine + ATP + UDP-N-acetylmuramate => ADP + H+ + Phosphate + UDP-N-acetylmuramoyl-L-alanine in the cytosol. UDP-N-acetylmuramoyl-L-alanine synthetase (EC 6.3.2.8), encoded by WP_085192565.1.
- ATP + D-Glutamate + UDP-N-acetylmuramoyl-L-alanine => ADP + H+ + Phosphate + UDP-N-acetylmuramoyl-L-alanyl-D-glutamate in the cytosol. UDP-N-acetylmuramoyl-L-alanyl-D-glutamate synthetase (EC 6.3.2.9), encoded by WP_085192568.1.
- Meso-2,6-Diaminoheptanedioate + ATP + UDP-N-acetylmuramoyl-L-alanyl-D-glutamate => ADP + H+ + Phosphate + UDP-N-acetylmuramoyl-L-alanyl-D-gamma-glutamyl-meso-2,6-diaminopimelate in the cytosol. UDP-N-acetylmuramoyl-L-alanyl-D-glutamyl-meso-2,6-diaminopimelate synthetase (EC 6.3.2.13), encoded by WP_085191919.1 or WP_085192571.1.
- CTP + D-Glucose 1-phosphate + H+ <=> Diphosphate + CDP-glucose in the cytosol. Alpha-D-glucose cytidylyltransferase (EC 2.7.7.33), no gene assigned.
- CDP-glucose => H2O + CDP-4-dehydro-6-deoxy-D-glucose in the cytosol. CDP glucose 4 6 dehydratase (EC 4.2.1.45), no gene assigned.
- H+ + NADH + CDP-4-dehydro-6-deoxy-D-glucose => H2O + NAD+ + CDP-4-dehydro-3-6-dideoxy-D-glucose in the cytosol. CDP 4 dehydro 6 deoxyglucose reductase, no gene assigned.
- H+ + NADH + CDP-4-dehydro-3-6-dideoxy-D-glucose => NAD+ + CDP-abequose in the cytosol. CDP abequose synthase, no gene assigned.
- CDP-abequose + Undecaprenyl diphosphate galactose-rhamnose-mannose => CDP + H+ + Undecaprenyl diphosphate galactose-rhamnose-mannose-abequose in the cytosol. Abequosyl transferase, no gene assigned.
- Acetyl-CoA + Undecaprenyl diphosphate galactose-rhamnose-mannose-abequose => CoA + Undecaprenyl diphosphate galactose-rhamnose-mannose-abequose-acetyl in the cytosol. O-antigen Acetyl-Transferase, no gene assigned.
- DTTP + D-Glucose 1-phosphate + H+ => DTDPglucose + Diphosphate in the cytosol. Glucose-1-phosphate thymidylyltransferase (EC 2.7.7.24), encoded by WP_085189433.1.
- DTDPglucose => DTDP-4-dehydro-6-deoxy-D-glucose + H2O in the cytosol. DTDPglucose 4,6-dehydratase (EC 4.2.1.46), encoded by WP_085192052.1 or WP_085192382.1.
- DTDP-4-dehydro-6-deoxy-D-glucose => DTDP-4-dehydro-6-deoxy-L-mannose in the cytosol. DTDP-4-dehydrorhamnose 3,5-epimerase (EC 5.1.3.13), encoded by WP_085192383.1.
- DTDP-4-dehydro-6-deoxy-L-mannose + H+ + NADPH => DTDP-L-rhamnose + NADP+ in the cytosol. DTDP-4-dehydrorhamnose reductase (EC 1.1.1.133), encoded by WP_085190164.1.
- DTDP-L-rhamnose + Undecaprenyl diphosphate galactose => DTDP + H+ + Undecaprenyl diphosphate galactose-rhamnose in the cytosol. Rhamnosyl transferase, no gene assigned.
- GDP-D-mannose + Undecaprenyl diphosphate galactose-rhamnose => GDP + H+ + Undecaprenyl diphosphate galactose-rhamnose-mannose in the cytosol. Mannosyl transferase, no gene assigned.
- D-Glucose 1-phosphate + H+ + UTP => Diphosphate + UDPglucose in the cytosol. UTP-glucose-1-phosphate uridylyltransferase (irreversible) (EC 2.7.7.9), encoded by WP_085188088.1.
- H2O + 2 NAD+ + UDPglucose => 3 H+ + 2 NADH + UDP-D-glucuronate in the cytosol. UDPglucose 6-dehydrogenase (EC 1.1.1.22), encoded by WP_085190370.1.
- D-Fructose 6-phosphate + L-Glutamine => D-Glucosamine 6-phosphate + L-Glutamate in the cytosol. Glutamine-fructose-6-phosphate transaminase (EC 2.6.1.16), encoded by WP_085191905.1 or WP_085192338.1.
- D-Glucosamine 1-phosphate <=> D-Glucosamine 6-phosphate in the cytosol. Phosphoglucosamine mutase (EC 5.4.2.10), no gene assigned.
- D-Glutamate <=> L-Glutamate in the cytosol. Glutamate racemase (EC 5.1.1.3), encoded by WP_085187493.1.
- H2O + 1D-myo-Inositol 1-phosphate => Myo-Inositol + Phosphate in the cytosol. Myo-inositol 1-phosphatase (EC 3.1.3.25), encoded by WP_085187801.1 or WP_085190906.1.
- H2O + Undecaprenyl diphosphate => H+ + Phosphate + Undecaprenyl phosphate in the cytosol. Undecaprenyl-diphosphatase, encoded by WP_085187914.1.
- 2 H+ + Undecaprenyl phosphate + UDPgalactose => UMP + Undecaprenyl diphosphate galactose in the cytosol. Undecaprenol-phosphate galactosephosphotransferase, no gene assigned.
- GDP-D-mannose + H2O => GMP + 2 H+ + D-Mannose 1-phosphate in the cytosol. GDP-mannose phyrophosphatase (EC 3.6.1.21), no gene assigned.
- GDP + H+ + D-Mannose 1-phosphate => GDP-D-mannose + Phosphate in the cytosol. Mannose-1-phosphate guanylyltransferase (GDP) (EC 2.7.7.22), encoded by WP_085190160.1.